Glycogen biosynthesis in Origma solitaria

Class: Glycan biosynthesis. Proteins placed by automatic annotation (unreviewed entries).

Member: glycogen(starch) synthase (EC 2.4.1.11). Genes: Gys2 (ORISOL_R08049, A0A7K6DQ49)
  [(1->4)-alpha-D-glucosyl](n) + UDP-alpha-D-glucose = [(1->4)-alpha-D-glucosyl](n+1) + UDP + H(+) [RHEA:18549]
Member: UTP--glucose-1-phosphate uridylyltransferase (EC 2.7.7.9). Genes: Ugp2 (ORISOL_R04760, A0A7K6CXV3)
  alpha-D-glucose 1-phosphate + UTP + H(+) = UDP-alpha-D-glucose + diphosphate [RHEA:19889]
